NAD(+) biosynthesis in Zoogloea oleivorans

Class: Cofactor biosynthesis. Proteins placed by automatic annotation (unreviewed entries).

Sub-pathway: iminoaspartate from L-aspartate (oxidase route)
Step 1 of 1: L-aspartate oxidase (EC 1.4.3.16). Genes: ETQ85_00290 (A0A6C2D817)
  L-aspartate + O2 = iminosuccinate + H2O2 [RHEA:25876]

Sub-pathway: quinolinate from iminoaspartate
Step 1 of 1: quinolinate synthase (EC 2.5.1.72). Genes: nadA (ETQ85_18225, A0A6C2CMR8)
  iminosuccinate + dihydroxyacetone phosphate = quinolinate + phosphate + 2 H2O + H(+) [RHEA:25888]

Sub-pathway: nicotinate D-ribonucleotide from quinolinate
Step 1 of 1: nicotinate-nucleotide diphosphorylase (carboxylating) (EC 2.4.2.19). Genes: ETQ85_00765 (A0A6C2D8V1)
  nicotinate beta-D-ribonucleotide + CO2 + diphosphate = quinolinate + 5-phospho-alpha-D-ribose 1-diphosphate + 2 H(+) [RHEA:12733]

Sub-pathway: deamido-NAD(+) from nicotinate D-ribonucleotide
Step 1 of 1: nicotinate-nucleotide adenylyltransferase (EC 2.7.7.18). Genes: nadD (ETQ85_04840, A0A6C2D399)
  nicotinate beta-D-ribonucleotide + ATP + H(+) = deamido-NAD(+) + diphosphate [RHEA:22860]

Sub-pathway: NAD(+) from deamido-NAD(+) (L-Gln route)
Step 1 of 1: NAD(+) synthase (glutamine-hydrolyzing) (EC 6.3.5.1). Genes: nadE (ETQ85_12145, A0A6C2CS71)
  deamido-NAD(+) + L-glutamine + ATP + H2O = L-glutamate + AMP + diphosphate + NAD(+) + H(+) [RHEA:24384]
